MapMan bin: Protein translocation > chloroplast > inner envelope TIC translocation system > co-chaperone (Tic40)
Species: Malus domestica
Database: MapMan bin assignment (PLAZA 5.0)
Identifier: 23.1.3.3
Parent bin: Protein translocation > chloroplast > inner envelope TIC translocation system

Genes assigned to this bin (2):
- MD07G1079600
- MD02G1235900
